DNA damage response > homologous recombination repair (HR) > Smc5-Smc6 complex > NSE1-NSE3-NSE4 subcomplex > component NSE3
Eucalyptus grandis, MapMan bin assignment (PLAZA 5.0)

Identifier: 14.3.6.2.3
Parent bin: DNA damage response > homologous recombination repair (HR) > Smc5-Smc6 complex > NSE1-NSE3-NSE4 subcomplex

Genes assigned to this bin (1):
- LOC104447955 (melanoma-associated antigen 8)
